Ciclev10021151m.g targets
Citrus clementina, PlantRegMap

Method: promoter scan with the factor's binding motif, no further support

Genes with the motif in their promoter (745):
Ciclev10000007m.g, Ciclev10000022m.g, Ciclev10000086m.g, Ciclev10000089m.g, Ciclev10000122m.g, Ciclev10000134m.g, Ciclev10000161m.g, Ciclev10000205m.g, Ciclev10000241m.g, Ciclev10000326m.g, Ciclev10000347m.g, Ciclev10000425m.g, Ciclev10000433m.g, Ciclev10000459m.g, Ciclev10000527m.g, Ciclev10000537m.g, Ciclev10000577m.g, Ciclev10000627m.g, Ciclev10000645m.g, Ciclev10000678m.g, Ciclev10000685m.g, Ciclev10000761m.g, Ciclev10000764m.g, Ciclev10000815m.g, Ciclev10000842m.g,
Ciclev10000845m.g, Ciclev10000913m.g, Ciclev10000921m.g, Ciclev10001022m.g, Ciclev10001050m.g, Ciclev10001055m.g, Ciclev10001115m.g, Ciclev10001131m.g, Ciclev10001155m.g, Ciclev10001161m.g, Ciclev10001274m.g, Ciclev10001325m.g, Ciclev10001340m.g, Ciclev10001440m.g, Ciclev10001485m.g, Ciclev10001505m.g, Ciclev10001599m.g, Ciclev10001640m.g, Ciclev10001757m.g, Ciclev10001811m.g, Ciclev10001862m.g, Ciclev10001904m.g, Ciclev10001976m.g, Ciclev10001982m.g, Ciclev10001993m.g,
Ciclev10001996m.g, Ciclev10002081m.g, Ciclev10002369m.g, Ciclev10002444m.g, Ciclev10002480m.g, Ciclev10002531m.g, Ciclev10002573m.g, Ciclev10002644m.g, Ciclev10002669m.g, Ciclev10002678m.g, Ciclev10002747m.g, Ciclev10002749m.g, Ciclev10002803m.g, Ciclev10002868m.g, Ciclev10002907m.g, Ciclev10002947m.g, Ciclev10003024m.g, Ciclev10003027m.g, Ciclev10003133m.g, Ciclev10003139m.g, Ciclev10003231m.g, Ciclev10003311m.g, Ciclev10003369m.g, Ciclev10003454m.g, Ciclev10003459m.g,
Ciclev10003529m.g, Ciclev10003530m.g, Ciclev10003590m.g, Ciclev10003624m.g, Ciclev10003627m.g, Ciclev10003704m.g, Ciclev10003954m.g, Ciclev10004024m.g, Ciclev10004171m.g, Ciclev10004230m.g, Ciclev10004272m.g, Ciclev10004290m.g, Ciclev10004332m.g, Ciclev10004405m.g, Ciclev10004407m.g, Ciclev10004454m.g, Ciclev10004474m.g, Ciclev10004499m.g, Ciclev10004581m.g, Ciclev10004606m.g, Ciclev10004620m.g, Ciclev10004626m.g, Ciclev10004729m.g, Ciclev10004736m.g, Ciclev10004757m.g,
Ciclev10004760m.g, Ciclev10004787m.g, Ciclev10004788m.g, Ciclev10004799m.g, Ciclev10004856m.g, Ciclev10004891m.g, Ciclev10004933m.g, Ciclev10004957m.g, Ciclev10005039m.g, Ciclev10005080m.g, Ciclev10005140m.g, Ciclev10005144m.g, Ciclev10005219m.g, Ciclev10005223m.g, Ciclev10005270m.g, Ciclev10005288m.g, Ciclev10005298m.g, Ciclev10005325m.g, Ciclev10005326m.g, Ciclev10005387m.g, Ciclev10005473m.g, Ciclev10005489m.g, Ciclev10005508m.g, Ciclev10005534m.g, Ciclev10005700m.g,
Ciclev10005815m.g, Ciclev10005872m.g, Ciclev10005889m.g, Ciclev10005897m.g, Ciclev10005919m.g, Ciclev10006077m.g, Ciclev10006103m.g, Ciclev10006124m.g, Ciclev10006143m.g, Ciclev10006162m.g, Ciclev10006173m.g, Ciclev10006263m.g, Ciclev10006303m.g, Ciclev10006426m.g, Ciclev10006458m.g, Ciclev10006525m.g, Ciclev10006569m.g, Ciclev10006577m.g, Ciclev10006631m.g, Ciclev10006781m.g, Ciclev10006788m.g, Ciclev10006821m.g, Ciclev10006853m.g, Ciclev10006854m.g, Ciclev10006937m.g,
Ciclev10006968m.g, Ciclev10007031m.g, Ciclev10007082m.g, Ciclev10007208m.g, Ciclev10007209m.g, Ciclev10007247m.g, Ciclev10007250m.g, Ciclev10007256m.g, Ciclev10007272m.g, Ciclev10007273m.g, Ciclev10007301m.g, Ciclev10007313m.g, Ciclev10007376m.g, Ciclev10007420m.g, Ciclev10007591m.g, Ciclev10007619m.g, Ciclev10007633m.g, Ciclev10007642m.g, Ciclev10007737m.g, Ciclev10007905m.g, Ciclev10008001m.g, Ciclev10008006m.g, Ciclev10008014m.g, Ciclev10008149m.g, Ciclev10008176m.g,
Ciclev10008213m.g, Ciclev10008271m.g, Ciclev10008343m.g, Ciclev10008410m.g, Ciclev10008545m.g, Ciclev10008557m.g, Ciclev10008564m.g, Ciclev10008628m.g, Ciclev10008705m.g, Ciclev10008790m.g, Ciclev10008808m.g, Ciclev10008866m.g, Ciclev10008892m.g, Ciclev10008921m.g, Ciclev10008927m.g, Ciclev10009029m.g, Ciclev10009152m.g, Ciclev10009189m.g, Ciclev10009223m.g, Ciclev10009250m.g, Ciclev10009303m.g, Ciclev10009308m.g, Ciclev10009314m.g, Ciclev10009344m.g, Ciclev10009435m.g,
Ciclev10009464m.g, Ciclev10009489m.g, Ciclev10009503m.g, Ciclev10009511m.g, Ciclev10009512m.g, Ciclev10009520m.g, Ciclev10009623m.g, Ciclev10009689m.g, Ciclev10009810m.g, Ciclev10009827m.g, Ciclev10009865m.g, Ciclev10009871m.g, Ciclev10009893m.g, Ciclev10010038m.g, Ciclev10010051m.g, Ciclev10010078m.g, Ciclev10010147m.g, Ciclev10010224m.g, Ciclev10010348m.g, Ciclev10010496m.g, Ciclev10010507m.g, Ciclev10010508m.g, Ciclev10010541m.g, Ciclev10010594m.g, Ciclev10010601m.g,
Ciclev10010603m.g, Ciclev10010633m.g, Ciclev10010643m.g, Ciclev10010812m.g, Ciclev10010853m.g, Ciclev10010925m.g, Ciclev10010963m.g, Ciclev10011045m.g, Ciclev10011048m.g, Ciclev10011058m.g, Ciclev10011084m.g, Ciclev10011186m.g, Ciclev10011260m.g, Ciclev10011265m.g, Ciclev10011268m.g, Ciclev10011418m.g, Ciclev10011445m.g, Ciclev10011466m.g, Ciclev10011483m.g, Ciclev10011531m.g, Ciclev10011533m.g, Ciclev10011554m.g, Ciclev10011623m.g, Ciclev10011707m.g, Ciclev10011764m.g,
Ciclev10011776m.g, Ciclev10011811m.g, Ciclev10011822m.g, Ciclev10011871m.g, Ciclev10011886m.g, Ciclev10011921m.g, Ciclev10011936m.g, Ciclev10011973m.g, Ciclev10011995m.g, Ciclev10012119m.g, Ciclev10012160m.g, Ciclev10012243m.g, Ciclev10012259m.g, Ciclev10012265m.g, Ciclev10012334m.g, Ciclev10012388m.g, Ciclev10012439m.g, Ciclev10012469m.g, Ciclev10012475m.g, Ciclev10012493m.g, Ciclev10012502m.g, Ciclev10012515m.g, Ciclev10012528m.g, Ciclev10012547m.g, Ciclev10012553m.g,
Ciclev10012631m.g, Ciclev10012635m.g, Ciclev10012640m.g, Ciclev10012700m.g, Ciclev10012707m.g, Ciclev10012868m.g, Ciclev10012900m.g, Ciclev10013073m.g, Ciclev10013108m.g, Ciclev10013124m.g, Ciclev10013203m.g, Ciclev10013383m.g, Ciclev10013455m.g, Ciclev10013541m.g, Ciclev10013669m.g, Ciclev10013699m.g, Ciclev10013715m.g, Ciclev10013744m.g, Ciclev10013748m.g, Ciclev10013756m.g, Ciclev10013788m.g, Ciclev10013814m.g, Ciclev10013832m.g, Ciclev10013843m.g, Ciclev10013845m.g,
Ciclev10014092m.g, Ciclev10014106m.g, Ciclev10014116m.g, Ciclev10014130m.g, Ciclev10014185m.g, Ciclev10014219m.g, Ciclev10014235m.g, Ciclev10014249m.g, Ciclev10014357m.g, Ciclev10014430m.g, Ciclev10014471m.g, Ciclev10014523m.g, Ciclev10014526m.g, Ciclev10014600m.g, Ciclev10014773m.g, Ciclev10014776m.g, Ciclev10014778m.g, Ciclev10014807m.g, Ciclev10014817m.g, Ciclev10014864m.g, Ciclev10015030m.g, Ciclev10015091m.g, Ciclev10015110m.g, Ciclev10015113m.g, Ciclev10015175m.g,
Ciclev10015189m.g, Ciclev10015195m.g, Ciclev10015211m.g, Ciclev10015232m.g, Ciclev10015328m.g, Ciclev10015335m.g, Ciclev10015374m.g, Ciclev10015544m.g, Ciclev10015595m.g, Ciclev10015629m.g, Ciclev10015656m.g, Ciclev10015660m.g, Ciclev10015688m.g, Ciclev10015792m.g, Ciclev10015811m.g, Ciclev10015815m.g, Ciclev10015907m.g, Ciclev10015921m.g, Ciclev10015945m.g, Ciclev10015960m.g, Ciclev10016094m.g, Ciclev10016133m.g, Ciclev10016149m.g, Ciclev10016167m.g, Ciclev10016237m.g,
Ciclev10016256m.g, Ciclev10016259m.g, Ciclev10016278m.g, Ciclev10016374m.g, Ciclev10016401m.g, Ciclev10016434m.g, Ciclev10016441m.g, Ciclev10016450m.g, Ciclev10016477m.g, Ciclev10016515m.g, Ciclev10016542m.g, Ciclev10016561m.g, Ciclev10016580m.g, Ciclev10016614m.g, Ciclev10016654m.g, Ciclev10016695m.g, Ciclev10016721m.g, Ciclev10016883m.g, Ciclev10016887m.g, Ciclev10016900m.g, Ciclev10016916m.g, Ciclev10016958m.g, Ciclev10016980m.g, Ciclev10016982m.g, Ciclev10016983m.g,
Ciclev10017002m.g, Ciclev10017038m.g, Ciclev10017056m.g, Ciclev10017097m.g, Ciclev10017198m.g, Ciclev10017323m.g, Ciclev10017356m.g, Ciclev10017406m.g, Ciclev10017421m.g, Ciclev10017447m.g, Ciclev10017488m.g, Ciclev10017531m.g, Ciclev10017565m.g, Ciclev10017598m.g, Ciclev10017624m.g, Ciclev10017693m.g, Ciclev10017707m.g, Ciclev10017721m.g, Ciclev10017914m.g, Ciclev10017942m.g, Ciclev10017949m.g, Ciclev10018023m.g, Ciclev10018025m.g, Ciclev10018161m.g, Ciclev10018215m.g,
Ciclev10018259m.g, Ciclev10018272m.g, Ciclev10018318m.g, Ciclev10018373m.g, Ciclev10018393m.g, Ciclev10018395m.g, Ciclev10018443m.g, Ciclev10018447m.g, Ciclev10018461m.g, Ciclev10018497m.g, Ciclev10018515m.g, Ciclev10018548m.g, Ciclev10018555m.g, Ciclev10018658m.g, Ciclev10018683m.g, Ciclev10018763m.g, Ciclev10018772m.g, Ciclev10018819m.g, Ciclev10018865m.g, Ciclev10018877m.g, Ciclev10018937m.g, Ciclev10018944m.g, Ciclev10018947m.g, Ciclev10018950m.g, Ciclev10019107m.g,
Ciclev10019132m.g, Ciclev10019165m.g, Ciclev10019276m.g, Ciclev10019319m.g, Ciclev10019342m.g, Ciclev10019379m.g, Ciclev10019448m.g, Ciclev10019509m.g, Ciclev10019547m.g, Ciclev10019613m.g, Ciclev10019627m.g, Ciclev10019638m.g, Ciclev10019740m.g, Ciclev10019790m.g, Ciclev10019819m.g, Ciclev10019820m.g, Ciclev10019935m.g, Ciclev10019956m.g, Ciclev10019970m.g, Ciclev10020004m.g, Ciclev10020053m.g, Ciclev10020073m.g, Ciclev10020092m.g, Ciclev10020133m.g, Ciclev10020150m.g,
Ciclev10020154m.g, Ciclev10020241m.g, Ciclev10020247m.g, Ciclev10020267m.g, Ciclev10020307m.g, Ciclev10020351m.g, Ciclev10020410m.g, Ciclev10020420m.g, Ciclev10020474m.g, Ciclev10020501m.g, Ciclev10020528m.g, Ciclev10020585m.g, Ciclev10020600m.g, Ciclev10020687m.g, Ciclev10020694m.g, Ciclev10020719m.g, Ciclev10020723m.g, Ciclev10020728m.g, Ciclev10020737m.g, Ciclev10020744m.g, Ciclev10020784m.g, Ciclev10020878m.g, Ciclev10021015m.g, Ciclev10021027m.g, Ciclev10021039m.g,
Ciclev10021077m.g, Ciclev10021174m.g, Ciclev10021188m.g, Ciclev10021192m.g, Ciclev10021338m.g, Ciclev10021439m.g, Ciclev10021450m.g, Ciclev10021479m.g, Ciclev10021486m.g, Ciclev10021507m.g, Ciclev10021564m.g, Ciclev10021570m.g, Ciclev10021674m.g, Ciclev10021717m.g, Ciclev10021762m.g, Ciclev10021799m.g, Ciclev10021897m.g, Ciclev10021998m.g, Ciclev10022032m.g, Ciclev10022115m.g, Ciclev10022286m.g, Ciclev10022291m.g, Ciclev10022299m.g, Ciclev10022474m.g, Ciclev10022478m.g,
Ciclev10022509m.g, Ciclev10022588m.g, Ciclev10022679m.g, Ciclev10022684m.g, Ciclev10022720m.g, Ciclev10022729m.g, Ciclev10022737m.g, Ciclev10022751m.g, Ciclev10022755m.g, Ciclev10022776m.g, Ciclev10022785m.g, Ciclev10023032m.g, Ciclev10023111m.g, Ciclev10023114m.g, Ciclev10023514m.g, Ciclev10023564m.g, Ciclev10023586m.g, Ciclev10023691m.g, Ciclev10023760m.g, Ciclev10023905m.g, Ciclev10023954m.g, Ciclev10023961m.g, Ciclev10023962m.g, Ciclev10023983m.g, Ciclev10024151m.g,
Ciclev10024192m.g, Ciclev10024250m.g, Ciclev10024287m.g, Ciclev10024294m.g, Ciclev10024303m.g, Ciclev10024357m.g, Ciclev10024541m.g, Ciclev10024551m.g, Ciclev10024698m.g, Ciclev10024760m.g, Ciclev10024792m.g, Ciclev10024881m.g, Ciclev10024940m.g, Ciclev10025018m.g, Ciclev10025078m.g, Ciclev10025088m.g, Ciclev10025132m.g, Ciclev10025155m.g, Ciclev10025220m.g, Ciclev10025234m.g, Ciclev10025247m.g, Ciclev10025250m.g, Ciclev10025260m.g, Ciclev10025286m.g, Ciclev10025370m.g,
Ciclev10025377m.g, Ciclev10025386m.g, Ciclev10025401m.g, Ciclev10025412m.g, Ciclev10025421m.g, Ciclev10025445m.g, Ciclev10025452m.g, Ciclev10025514m.g, Ciclev10025536m.g, Ciclev10025589m.g, Ciclev10025591m.g, Ciclev10025621m.g, Ciclev10025746m.g, Ciclev10025758m.g, Ciclev10025774m.g, Ciclev10025846m.g, Ciclev10025915m.g, Ciclev10025929m.g, Ciclev10025949m.g, Ciclev10025965m.g, Ciclev10026064m.g, Ciclev10026079m.g, Ciclev10026115m.g, Ciclev10026243m.g, Ciclev10026263m.g,
Ciclev10026274m.g, Ciclev10026304m.g, Ciclev10026357m.g, Ciclev10026373m.g, Ciclev10026403m.g, Ciclev10026408m.g, Ciclev10026468m.g, Ciclev10026498m.g, Ciclev10026573m.g, Ciclev10026628m.g, Ciclev10026654m.g, Ciclev10026683m.g, Ciclev10026710m.g, Ciclev10026715m.g, Ciclev10026750m.g, Ciclev10026805m.g, Ciclev10026806m.g, Ciclev10026828m.g, Ciclev10026840m.g, Ciclev10026914m.g, Ciclev10026958m.g, Ciclev10027000m.g, Ciclev10027019m.g, Ciclev10027036m.g, Ciclev10027158m.g,
Ciclev10027164m.g, Ciclev10027190m.g, Ciclev10027201m.g, Ciclev10027247m.g, Ciclev10027387m.g, Ciclev10027401m.g, Ciclev10027403m.g, Ciclev10027422m.g, Ciclev10027674m.g, Ciclev10027805m.g, Ciclev10027831m.g, Ciclev10027852m.g, Ciclev10027882m.g, Ciclev10027941m.g, Ciclev10027973m.g, Ciclev10028010m.g, Ciclev10028056m.g, Ciclev10028082m.g, Ciclev10028102m.g, Ciclev10028110m.g, Ciclev10028129m.g, Ciclev10028130m.g, Ciclev10028135m.g, Ciclev10028143m.g, Ciclev10028183m.g,
Ciclev10028262m.g, Ciclev10028266m.g, Ciclev10028405m.g, Ciclev10028436m.g, Ciclev10028495m.g, Ciclev10028522m.g, Ciclev10028526m.g, Ciclev10028621m.g, Ciclev10028646m.g, Ciclev10028667m.g, Ciclev10028671m.g, Ciclev10028684m.g, Ciclev10028708m.g, Ciclev10028709m.g, Ciclev10028710m.g, Ciclev10028768m.g, Ciclev10028844m.g, Ciclev10028926m.g, Ciclev10028930m.g, Ciclev10029000m.g, Ciclev10029032m.g, Ciclev10029037m.g, Ciclev10029147m.g, Ciclev10029205m.g, Ciclev10029219m.g,
Ciclev10029281m.g, Ciclev10029283m.g, Ciclev10029410m.g, Ciclev10029414m.g, Ciclev10029456m.g, Ciclev10029517m.g, Ciclev10029598m.g, Ciclev10029610m.g, Ciclev10029703m.g, Ciclev10029767m.g, Ciclev10029830m.g, Ciclev10030010m.g, Ciclev10030058m.g, Ciclev10030249m.g, Ciclev10030478m.g, Ciclev10030567m.g, Ciclev10030627m.g, Ciclev10030630m.g, Ciclev10030649m.g, Ciclev10030722m.g, Ciclev10030764m.g, Ciclev10030786m.g, Ciclev10030810m.g, Ciclev10030855m.g, Ciclev10030879m.g,
Ciclev10030882m.g, Ciclev10030927m.g, Ciclev10030969m.g, Ciclev10030971m.g, Ciclev10031028m.g, Ciclev10031039m.g, Ciclev10031060m.g, Ciclev10031062m.g, Ciclev10031147m.g, Ciclev10031165m.g, Ciclev10031184m.g, Ciclev10031189m.g, Ciclev10031297m.g, Ciclev10031301m.g, Ciclev10031375m.g, Ciclev10031376m.g, Ciclev10031444m.g, Ciclev10031458m.g, Ciclev10031547m.g, Ciclev10031568m.g, Ciclev10031572m.g, Ciclev10031651m.g, Ciclev10031671m.g, Ciclev10031757m.g, Ciclev10031774m.g,
Ciclev10031789m.g, Ciclev10031790m.g, Ciclev10031803m.g, Ciclev10031841m.g, Ciclev10031922m.g, Ciclev10031944m.g, Ciclev10032050m.g, Ciclev10032126m.g, Ciclev10032215m.g, Ciclev10032277m.g, Ciclev10032327m.g, Ciclev10032381m.g, Ciclev10032502m.g, Ciclev10032511m.g, Ciclev10032527m.g, Ciclev10032618m.g, Ciclev10032621m.g, Ciclev10032637m.g, Ciclev10032684m.g, Ciclev10032688m.g, Ciclev10032697m.g, Ciclev10032703m.g, Ciclev10032772m.g, Ciclev10032834m.g, Ciclev10032840m.g,
Ciclev10032949m.g, Ciclev10032971m.g, Ciclev10032987m.g, Ciclev10033010m.g, Ciclev10033038m.g, Ciclev10033267m.g, Ciclev10033289m.g, Ciclev10033395m.g, Ciclev10033510m.g, Ciclev10033548m.g, Ciclev10033615m.g, Ciclev10033622m.g, Ciclev10033640m.g, Ciclev10033699m.g, Ciclev10033753m.g, Ciclev10033760m.g, Ciclev10033853m.g, Ciclev10033863m.g, Ciclev10033870m.g, Ciclev10033993m.g
